Organism: Hirondellea gigas. Proteins placed by automatic annotation (unreviewed entries).

Sub-pathway: (R)-mevalonate from acetyl-CoA
Step 2 of 3: hydroxymethylglutaryl-CoA synthase (EC 2.3.3.10). Genes: A0A2R5L1K7, A0A6A7G612, A0A6A7GB53
  acetoacetyl-CoA + acetyl-CoA + H2O = (3S)-3-hydroxy-3-methylglutaryl-CoA + CoA + H(+) [RHEA:10188]
Step 3 of 3: hydroxymethylglutaryl-CoA reductase (NADPH) (EC 1.1.1.34). Genes: A0A2P2I226, A0A6A7FUJ3
  (R)-mevalonate + 2 NADP(+) + CoA = (3S)-3-hydroxy-3-methylglutaryl-CoA + 2 NADPH + 2 H(+) [RHEA:15989]

Pathway: (R)-mevalonate biosynthesis (metabolic intermediate biosynthesis) in Hirondellea gigas.
